L-homocysteine biosynthesis in Demequina lutea

Class: Amino-acid biosynthesis. Proteins placed by automatic annotation (unreviewed entries).

Sub-pathway: L-homocysteine from S-adenosyl-L-homocysteine
Step 1 of 1: adenosylhomocysteinase (EC 3.13.2.1). Genes: ahcY (BKA03_000909, A0A7Y9Z9L5)
  S-adenosyl-L-homocysteine + H2O = L-homocysteine + adenosine [RHEA:21708]
